Pathway: Valine, leucine and isoleucine degradation - Thermotoga maritima MSB8
KEGG pathway tma00280
Organism: Thermotoga maritima MSB8 (Prokaryotes > Bacteria > Thermotogota > Thermotoga)
Projected from a reference pathway through KEGG orthologs, so not all of it need apply to this organism.
Class: Metabolism > Amino acid metabolism

Reactions:
* L-Leucine <=> 4-Methyl-2-oxopentanoate. L-Leucine + 2-Oxoglutarate <=> 4-Methyl-2-oxopentanoate + L-Glutamate (R01090, EC 2.6.1.42). Catalysed by branched-chain amino acid aminotransferase: TM0831.
* Enzyme N6-(dihydrolipoyl)lysine => Enzyme N6-(lipoyl)lysine. Enzyme N6-(dihydrolipoyl)lysine + NAD+ <=> Enzyme N6-(lipoyl)lysine + NADH + H+ (R07618, EC 1.8.1.4). Catalysed by dihydrolipoyl dehydrogenase: TM0381.
* L-Valine <=> 3-Methyl-2-oxobutanoic acid. L-Valine + 2-Oxoglutarate <=> 3-Methyl-2-oxobutanoic acid + L-Glutamate (R01214, EC 2.6.1.42). Catalysed by branched-chain amino acid aminotransferase: TM0831.
* L-Isoleucine <=> (S)-3-Methyl-2-oxopentanoic acid. L-Isoleucine + 2-Oxoglutarate <=> (S)-3-Methyl-2-oxopentanoic acid + L-Glutamate (R02199, EC 2.6.1.42). Catalysed by branched-chain amino acid aminotransferase: TM0831.
